2041036.3 (emmamglass/ProbioticsAndWomensHealth): Benzoate degradation
Organism: Corynebacterium gottingense
5 reactions and 7 genes.
The model file names no subsystems; reactions are grouped by the subsystem or pathway that their identifiers have in BiGG, VMH, KEGG or MetaCyc, so a group may be only a fragment of its pathway.
The model names genes by KEGG entries, such as cua:CU7111_0577. These are probably homologs, not this organism's own genes.

1. (S)-3-Hydroxybutanoyl-CoA:NADP+ oxidoreductase, EC 1.1.1.157
   NADPH + H+ + Acetoacetyl-CoA ⇌ NADP + (S)-3-Hydroxybutyryl-CoA  (cytosol)
   Genes: cua:CU7111_0577

2. 4-Carboxymethylbut-3-en-4-olide enol-lactonohydrolase, EC 3.1.1.24
   3-oxoadipate-enol-lactone + H2O ⇌ 3-Oxoadipate + H+  (cytosol)
   Genes: cii:CIMIT_09340 or cii:CIMIT_11015 or abat:CFX1CAM_1731

3. 3-hydroxypimeloyl-CoA:NAD+ oxidoreductase, EC 1.1.1.259
   3-Hydroxypimelyl-CoA + NAD ⇌ 3-Ketopimelyl-CoA + NADH + H+  (cytosol)
   Genes: cbw:RR42_s3042

4. dicarboxylate 3oxoacyl-coa thiolase (c7:0), EC 2.3.1.-
   3-Ketopimelyl-CoA + CoA ⇌ Glutaryl-CoA + Acetyl-CoA  (cytosol)
   Genes: cef:CE0673

5. 2-Hydroxy-4-oxobutane-1,2,4-tricarboxylate 2,3-hydro-lyase, EC 4.2.1.83
   4-Carboxy-4-hydroxy-2-oxoadipate ⇌ 4-Oxalomesaconate + H2O  (cytosol)
   Genes: sus:Acid_6637